RNA biosynthesis > organelle machinery
Anthoceros agrestis, MapMan bin assignment (PLAZA 5.0)

Identifier: 15.6
Parent bin: RNA biosynthesis
Child terms with annotated genes: RNA biosynthesis > organelle machinery > RNA polymerase activities (15); RNA biosynthesis > organelle machinery > transcriptional regulation (19)

RNA biosynthesis > organelle machinery > RNA polymerase activities (15):
- AagrBONN_evm.TU.Sc2ySwM_117.272
- AagrBONN_evm.TU.Sc2ySwM_117.3107
- AagrBONN_evm.TU.Sc2ySwM_117.3415
- AagrBONN_evm.TU.Sc2ySwM_228.1600
- AagrBONN_evm.TU.Sc2ySwM_228.2688
- AagrBONN_evm.TU.Sc2ySwM_228.94
- AagrBONN_evm.TU.Sc2ySwM_344.1247
- AagrBONN_evm.TU.Sc2ySwM_344.4007
- AagrBONN_evm.TU.Sc2ySwM_344.4889
- AagrBONN_evm.TU.Sc2ySwM_344.4901
- AagrBONN_evm.TU.Sc2ySwM_362.2637
- AagrBONN_evm.TU.Sc2ySwM_368.2294
- AagrBONN_evm.TU.Sc2ySwM_368.2672
- AagrBONN_evm.TU.Sc2ySwM_368.3177
- AagrBONN_evm.TU.Sc2ySwM_368.3437

RNA biosynthesis > organelle machinery > transcriptional regulation (19):
AagrBONN_evm.TU.Sc2ySwM_117.12, AagrBONN_evm.TU.Sc2ySwM_117.1570, AagrBONN_evm.TU.Sc2ySwM_117.1902, AagrBONN_evm.TU.Sc2ySwM_117.2185, AagrBONN_evm.TU.Sc2ySwM_117.926, AagrBONN_evm.TU.Sc2ySwM_228.1452, AagrBONN_evm.TU.Sc2ySwM_228.3782, AagrBONN_evm.TU.Sc2ySwM_344.3279, AagrBONN_evm.TU.Sc2ySwM_344.3771, AagrBONN_evm.TU.Sc2ySwM_344.5095, AagrBONN_evm.TU.Sc2ySwM_344.773, AagrBONN_evm.TU.Sc2ySwM_344.784, AagrBONN_evm.TU.Sc2ySwM_344.785, AagrBONN_evm.TU.Sc2ySwM_362.1553, AagrBONN_evm.TU.Sc2ySwM_362.2224, AagrBONN_evm.TU.Sc2ySwM_362.2354, AagrBONN_evm.TU.Sc2ySwM_362.435, AagrBONN_evm.TU.Sc2ySwM_368.2733, AagrBONN_evm.TU.Sc2ySwM_368.2861
